Organism: Cardamine hirsuta
Source: MapMan bin assignment (PLAZA 5.0)

Genes assigned to this bin (2):
- CARHR082510
- CARHR190460

MapMan bin: Nucleotide metabolism > deoxynucleotides > salvage pathway > thymidine kinase (TK1)
Identifier: 6.3.2.1
Parent bin: Nucleotide metabolism > deoxynucleotides > salvage pathway
